Organism: Salvia bowleyana
Source: MapMan bin assignment (PLAZA 5.0)

Serine decarboxylase (2):
SalBow7G0219, SalBow7G0602

CTP:phosphorylethanolamine cytidylyltransferase (1):
SalBow6G3390

Aminoalcohol phosphotransferase (2):
SalBow8G2854, SalBow8G2955

MapMan bin: Lipid metabolism > glycerolipid biosynthesis > phosphatidylethanolamine > CDP-ethanolamine pathway
Identifier: 5.2.4.1
Parent bin: Lipid metabolism > glycerolipid biosynthesis > phosphatidylethanolamine
Child terms with annotated genes: Lipid metabolism > glycerolipid biosynthesis > phosphatidylethanolamine > CDP-ethanolamine pathway > serine decarboxylase (2); Lipid metabolism > glycerolipid biosynthesis > phosphatidylethanolamine > CDP-ethanolamine pathway > CTP:phosphorylethanolamine cytidylyltransferase (1); Lipid metabolism > glycerolipid biosynthesis > phosphatidylethanolamine > CDP-ethanolamine pathway > aminoalcohol phosphotransferase (2)
